MapMan bin: RNA processing > pre-mRNA splicing > spliceosome-associated non-snRNP MOS4-associated complex (MAC) > recruitment to spliceosome
Species: Capsicum annuum
Database: MapMan bin assignment (PLAZA 5.0)
Identifier: 16.2.5.3
Parent bin: RNA processing > pre-mRNA splicing > spliceosome-associated non-snRNP MOS4-associated complex (MAC)
Child terms with annotated genes: RNA processing > pre-mRNA splicing > spliceosome-associated non-snRNP MOS4-associated complex (MAC) > recruitment to spliceosome > arginine methyltransferase (PRMT5/CAU1) (1)

RNA processing > pre-mRNA splicing > spliceosome-associated non-snRNP MOS4-associated complex (MAC) > recruitment to spliceosome > arginine methyltransferase (PRMT5/CAU1) (1):
CAN.G940.15
